Oxidoreductases: acting on superoxide as acceptor (EC 1.15) in the metabolic network bigg_iMM1415 of Mus musculus (Mouse)

- Superoxide dismutase, peroxisome (SPODMx): 2 superoxide + 2 H(+) => H2O2 + O2 [peroxisome]. Genes: Sod1. EC 1.15.1.1
- Superoxide dismutase, extracellular (SPODMe): 2 superoxide + 2 H(+) => H2O2 + O2 [extracellular region]. Genes: Sod3. EC 1.15.1.1
- Superoxide dismutase (SPODM): 2 superoxide + 2 H(+) => H2O2 + O2 [cytoplasm]. Genes: Sod1. EC 1.15.1.1
- Superoxide dismutase (SPODMm): 2 superoxide + 2 H(+) => H2O2 + O2 [mitochondrion]. Genes: Sod2. EC 1.15.1.1
- Superoxide dismutase, nuclear (SPODMn): 2 superoxide + 2 H(+) => H2O2 + O2 [nucleus]. Genes: Sod1. EC 1.15.1.1
